CDP-diacylglycerol biosynthesis in Limnohabitans parvus II-B4

Class: Phospholipid metabolism. Proteins placed by automatic annotation (unreviewed entries).

Sub-pathway: CDP-diacylglycerol from sn-glycerol 3-phosphate
Step 3 of 3: phosphatidate cytidylyltransferase (EC 2.7.7.41). Genes: B9Z37_11705 (A0A315E4M5)
  a 1,2-diacyl-sn-glycero-3-phosphate + CTP + H(+) = a CDP-1,2-diacyl-sn-glycerol + diphosphate [RHEA:16229]
